Glutamate metabolism in Lunatimonas lonarensis AK24
Subsystem of EMBL GEMs Lunatimonas lonarensis AK24, a genome-scale metabolic model of Lunatimonas lonarensis AK24. It holds 6 reactions and 8 genes.
The model file names no subsystems; reactions are grouped by the subsystem or pathway that their identifiers have in BiGG, VMH, KEGG or MetaCyc, so a group may be only a fragment of its pathway.

reaction | equation | compartment | EC | gene rule | PMID
GLNS: Glutamine synthetase | ATP + L-Glutamate + Ammonium -> ADP + L-Glutamine + H+ + Phosphate | cytosol | 6.3.1.2 | WP_010852666.1 | -
GLUN: Glutaminase | L-Glutamine + H2O -> L-Glutamate + Ammonium | cytosol | 6.3.5.5 | WP_010853353.1 or WP_035806576.1 | -
GLUDC: Glutamate Decarboxylase | L-Glutamate + H+ -> 4-Aminobutanoate + CO2 | cytosol | 4.1.1.15 | WP_010853751.1 | -
GLUDxi: Glutamate dehydrogenase  NAD | L-Glutamate + H2O + NAD+ -> 2-Oxoglutarate + H+ + NADH + Ammonium | cytosol | 1.4.1.4 | WP_010852287.1 or WP_010855799.1 | -
GLUDy: Glutamate dehydrogenase (NADP) | L-Glutamate + H2O + NADP+ <-> 2-Oxoglutarate + H+ + NADPH + Ammonium | cytosol | 1.4.1.4 | WP_010852287.1 or WP_010855799.1 | -
GLUSy: Glutamate synthase (NADPH) | 2-Oxoglutarate + L-Glutamine + H+ + NADPH -> 2 L-Glutamate + NADP+ | cytosol | 1.4.1.13 | WP_010856512.1 and WP_010856513.1 | -

Genes: WP_010852666.1, WP_010853751.1, WP_010852287.1, WP_010855799.1, WP_010853353.1, WP_035806576.1, WP_010856512.1, WP_010856513.1